Oxidative phosphorylation in Paenochrobactrum gallinarii

Class: Energy metabolism. Proteins placed by automatic annotation (unreviewed entries).

Member: cytochrome-c oxidase (EC 7.1.1.9). Genes: FHS77_002406 (A0A841LYA9), FHS77_002348 (A0A841LZ35)
  4 Fe(II)-[cytochrome c] + O2 + 8 H(+)(in) = 4 Fe(III)-[cytochrome c] + 2 H2O + 4 H(+)(out) [RHEA:11436]
Other members. Genes: FHS77_002409 (A0A841LUP1)
